A KEGG organism pathway
Organism: Mucilaginibacter ginkgonis (Prokaryotes > Bacteria > Bacteroidota > Mucilaginibacter)
Projected from a reference pathway through KEGG orthologs, so not all of it need apply to this organism.

Reactions
Homogentisate => 4-Maleylacetoacetate. Homogentisate + Oxygen <=> 4-Maleylacetoacetate (R02519, EC 1.13.11.5). Catalysed by homogentisate 1,2-dioxygenase: GO620_003430.
Acrylamide => Acrylic acid. Acrylic acid + Ammonia <=> Acrylamide + H2O (R05551, EC 3.5.1.4). Catalysed by amidase: GO620_004100.
3-Vinylcatechol => 2-Hydroxy-6-oxoocta-2,4,7-trienoate. 3-Vinylcatechol + Oxygen <=> 2-Hydroxy-6-oxoocta-2,4,7-trienoate (R05404, EC 1.13.11.2). Catalysed by catechol 2,3-dioxygenase: GO620_009855.
2-Phenylacetamide => Phenylacetic acid. 2-Phenylacetamide + H2O <=> Phenylacetic acid + Ammonia (R02540, EC 3.5.1.4). Catalysed by amidase: GO620_004100.

The pathway described above: Styrene degradation - Mucilaginibacter ginkgonis
KEGG pathway mgik00643
Class: Metabolism > Xenobiotics biodegradation and metabolism
